Organism: Saccharothrix australiensis. Proteins placed by automatic annotation (unreviewed entries).

Sub-pathway: (S)-dihydroorotate from bicarbonate
Step 1 of 3: carbamoyl-phosphate synthase (glutamine-hydrolyzing) (EC 6.3.5.5); glutaminase (EC 3.5.1.2). Genes: carA (C8E97_5100, A0A495W3V6)
  hydrogencarbonate + L-glutamine + 2 ATP + H2O = carbamoyl phosphate + L-glutamate + 2 ADP + phosphate + 2 H(+) [RHEA:18633]
  L-glutamine + H2O = L-glutamate + NH4(+) [RHEA:15889]
Step 1 of 3: carbamoyl-phosphate synthase (glutamine-hydrolyzing) (EC 6.3.5.5); carbamoyl-phosphate synthase (ammonia) (EC 6.3.4.16). Genes: carB (C8E97_5099, A0A495W5K3)
  hydrogencarbonate + L-glutamine + 2 ATP + H2O = carbamoyl phosphate + L-glutamate + 2 ADP + phosphate + 2 H(+) [RHEA:18633]
  hydrogencarbonate + NH4(+) + 2 ATP = carbamoyl phosphate + 2 ADP + phosphate + 2 H(+) [RHEA:18029]
Step 2 of 3: aspartate carbamoyltransferase (EC 2.1.3.2). Genes: pyrB (C8E97_5103, A0A495W4V4)
  carbamoyl phosphate + L-aspartate = N-carbamoyl-L-aspartate + phosphate + H(+) [RHEA:20013]
Step 3 of 3: dihydroorotase (EC 3.5.2.3). Genes: pyrC (C8E97_5102, A0A495W6Y3)
  (S)-dihydroorotate + H2O = N-carbamoyl-L-aspartate + H(+) [RHEA:24296]

Sub-pathway: orotate from (S)-dihydroorotate (quinone route)
Step 1 of 1: dihydroorotate dehydrogenase (quinone) (EC 1.3.5.2). Genes: pyrD (C8E97_5626, A0A495W8E1)
  (S)-dihydroorotate + a quinone = orotate + a quinol [RHEA:30187]

Sub-pathway: UMP from orotate
Step 1 of 2: orotate phosphoribosyltransferase (EC 2.4.2.10). Genes: pyrE (C8E97_0127, A0A495VSH6)
  orotidine 5'-phosphate + diphosphate = orotate + 5-phospho-alpha-D-ribose 1-diphosphate [RHEA:10380]
Step 2 of 2: orotidine-5'-phosphate decarboxylase (EC 4.1.1.23). Genes: pyrF (C8E97_5098, A0A495W4H0)
  orotidine 5'-phosphate + H(+) = UMP + CO2 [RHEA:11596]

Pathway: UMP biosynthesis via de novo pathway (pyrimidine metabolism) in Saccharothrix australiensis.
